Organism: Tropheryma whipplei str. Twist. Proteins placed by automatic annotation (unreviewed entries).

Sub-pathway: XMP from IMP
Step 1 of 1: IMP dehydrogenase (EC 1.1.1.205). Genes: guaB1 (TWT_075, Q83H00)
  IMP + NAD(+) + H2O = XMP + NADH + H(+) [RHEA:11708]

Pathway: XMP biosynthesis via de novo pathway (purine metabolism) in Tropheryma whipplei str. Twist.
